Organism: Mus musculus (translated from human by orthology)
Evidence: text mining, prediction, high-throughput screens or automatic expansion of pathway diagrams; not curated as such by hand

Text-mined or predicted regulation:
- Transcription factors without a cited paper, each regulates transcription of [this gene product]: Ctcf, Gata3, Stat1, Tfap2c [PAZAR, DoRothEA confidence D]

Target: Mtcp1
Identifier: Q60945
Protein name: Protein p13 MTCP-1